L-cysteine biosynthesis in Anaerobacillus arseniciselenatis

Class: Amino-acid biosynthesis. Proteins placed by automatic annotation (unreviewed entries).

Sub-pathway: L-cysteine from L-serine
Step 1 of 2: serine O-acetyltransferase (EC 2.3.1.30). Genes: BKP35_00075 (A0A1S2LTB3)
  L-serine + acetyl-CoA = O-acetyl-L-serine + CoA [RHEA:24560]
Step 2 of 2: cysteine synthase (EC 2.5.1.47). Genes: BKP35_17145 (A0A1S2L9U8), BKP35_06735 (A0A1S2LQ39)
  O-acetyl-L-serine + hydrogen sulfide = L-cysteine + acetate [RHEA:14829]
